Organism: Lentzea fradiae. Proteins placed by automatic annotation (unreviewed entries).

Sub-pathway: ppGpp from GTP
Step 1 of 2: GTP diphosphokinase (EC 2.7.6.5). Genes: SAMN05216553_108150 (A0A1G7UDA3)
  GTP + ATP = guanosine 3'-diphosphate 5'-triphosphate + AMP [RHEA:22088]

Pathway: ppGpp biosynthesis (purine metabolism) in Lentzea fradiae.
